# Retinal Dystrophy and Obesity

Organism: Mus musculus
Source: Rat Genome Database disease ontology annotations
Evidence codes: ISO sequence orthology

Genes annotated directly (1):
- Tub (TUB bipartite transcription factor): ISO from OMIM; ISO from ClinVar PMID:25741868

Identifier: DOID:9009014
Synonyms: RDOB; TUB-RELATED CONDITION; TUB-RELATED DISORDERS
Parent terms: is a fundus dystrophy; is a obesity
